Glutathione metabolism in marine gamma proteobacterium HTCC2143

Class: Sulfur metabolism. Proteins placed by automatic annotation (unreviewed entries).

Member: glutathione gamma-glutamate hydrolase (EC 3.4.19.13); gamma-glutamyltransferase (EC 2.3.2.2). Genes: GP2143_01027 (A0YF83)
  an S-substituted glutathione + H2O = an S-substituted L-cysteinylglycine + L-glutamate [RHEA:59468]
  an N-terminal (5-L-glutamyl)-[peptide] + an alpha-amino acid = 5-L-glutamyl amino acid + an N-terminal L-alpha-aminoacyl-[peptide] [RHEA:23904]
  glutathione + H2O = L-cysteinylglycine + L-glutamate [RHEA:28807]
